Fatty acid biosynthesis in Allobranchiibius huperziae

Class: Lipid metabolism. Proteins placed by automatic annotation (unreviewed entries).

Member: beta-ketoacyl-[acyl-carrier-protein] synthase III (EC 2.3.1.180). Genes: fabH (HNR15_001314, A0A853DHQ3)
  malonyl-[ACP] + acetyl-CoA + H(+) = 3-oxobutanoyl-[ACP] + CO2 + CoA [RHEA:12080]
Member: beta-ketoacyl-[acyl-carrier-protein] synthase I (EC 2.3.1.41); beta-ketoacyl-[acyl-carrier-protein] synthase II (EC 2.3.1.179). Genes: HNR15_001312 (A0A853DEE4)
  a fatty acyl-[ACP] + malonyl-[ACP] + H(+) = a 3-oxoacyl-[ACP] + holo-[ACP] + CO2 [RHEA:22836]
  (9Z)-hexadecenoyl-[ACP] + malonyl-[ACP] + H(+) = 3-oxo-(11Z)-octadecenoyl-[ACP] + holo-[ACP] + CO2 [RHEA:55040]
Other members. Genes: acpP (HNR15_001313, A0A853DHX5)
